Folate biosynthesis - Acidipropionibacterium jensenii
KEGG pathway aji00790
Organism: Acidipropionibacterium jensenii (Prokaryotes > Bacteria > Actinomycetota > Acidipropionibacterium)
Derived from the reference map by orthology, which does not show that the pathway is active here.
Only part of this genome's gene assignments is listed here.
Class: Metabolism > Metabolism of cofactors and vitamins

[Tetrahydrofolate biosynthesis, GTP => THF (module M00126, partly present)]
1) GTP => Formamidopyrimidine nucleoside triphosphate. GTP + H2O <=> Formamidopyrimidine nucleoside triphosphate (R00428, EC 3.5.4.16). Catalysed by GTP cyclohydrolase IA: folE (C0Z10_01925).
2) Formamidopyrimidine nucleoside triphosphate => 2,5-Diaminopyrimidine nucleoside triphosphate. Formamidopyrimidine nucleoside triphosphate + H2O <=> 2,5-Diaminopyrimidine nucleoside triphosphate + Formate (R05046, EC 3.5.4.16). Catalysed by GTP cyclohydrolase IA: folE.
3) 2,5-Diaminopyrimidine nucleoside triphosphate <=> 2,5-Diamino-6-(5'-triphosphoryl-3',4'-trihydroxy-2'-oxopentyl)-amino-4-oxopyrimidine (R05048, EC 3.5.4.16). Catalysed by GTP cyclohydrolase IA: folE.
4) 2,5-Diamino-6-(5'-triphosphoryl-3',4'-trihydroxy-2'-oxopentyl)-amino-4-oxopyrimidine => 7,8-Dihydroneopterin 3'-triphosphate. 7,8-Dihydroneopterin 3'-triphosphate + H2O <=> 2,5-Diamino-6-(5'-triphosphoryl-3',4'-trihydroxy-2'-oxopentyl)-amino-4-oxopyrimidine (R04639, EC 3.5.4.16). Catalysed by GTP cyclohydrolase IA: folE.
5) 7,8-Dihydroneopterin 3'-triphosphate => Dihydroneopterin phosphate. Reaction R04638.
6) Dihydroneopterin phosphate => 7,8-Dihydroneopterin. Reaction R04621.
7) 7,8-Dihydroneopterin => 6-(Hydroxymethyl)-7,8-dihydropterin. 7,8-Dihydroneopterin <=> Glycolaldehyde + 6-(Hydroxymethyl)-7,8-dihydropterin (R03504, EC 4.1.2.25). Catalysed by 7,8-dihydroneopterin aldolase/epimerase/oxygenase: folB (C0Z10_01935).
8) 6-(Hydroxymethyl)-7,8-dihydropterin => 6-Hydroxymethyl-7,8-dihydropterin diphosphate. ATP + 6-(Hydroxymethyl)-7,8-dihydropterin <=> AMP + 6-Hydroxymethyl-7,8-dihydropterin diphosphate (R03503, EC 2.7.6.3). Catalysed by 2-amino-4-hydroxy-6-hydroxymethyldihydropteridine diphosphokinase: folK (C0Z10_01940).
9) From the product of step 7: 6-(Hydroxymethyl)-7,8-dihydropterin => Dihydropteroate. 6-(Hydroxymethyl)-7,8-dihydropterin + 4-Aminobenzoate <=> Dihydropteroate + H2O (R03066, EC 2.5.1.15). Catalysed by dihydropteroate synthase: folP (C0Z10_01930), folP (C0Z10_10240).
10) From the product of step 8: 6-Hydroxymethyl-7,8-dihydropterin diphosphate => Dihydropteroate. 6-Hydroxymethyl-7,8-dihydropterin diphosphate + 4-Aminobenzoate <=> Diphosphate + Dihydropteroate (R03067, EC 2.5.1.15). Catalysed by dihydropteroate synthase: folP.
11) Dihydropteroate => Dihydrofolate. ATP + Dihydropteroate + L-Glutamate <=> ADP + Orthophosphate + Dihydrofolate (R02237, EC 6.3.2.12, 6.3.2.17). Catalysed by dihydrofolate synthase / folylpolyglutamate synthase: C0Z10_08260.
12) Dihydrofolate <=> Tetrahydrofolate. Tetrahydrofolate + NAD+ <=> Dihydrofolate + NADH + H+ (R00936, EC 1.5.1.3). Catalysed by dihydrofolate reductase: C0Z10_03910. Alternatively: Tetrahydrofolate + NADP+ <=> Dihydrofolate + NADPH + H+ (R00939, EC 1.5.1.3). Catalysed by dihydrofolate reductase: C0Z10_03910.

[Further reactions]
GTP => 2,5-Diamino-6-(5-phospho-D-ribosylamino)pyrimidin-4(3H)-one. GTP + 4 H2O <=> Formate + 2,5-Diamino-6-(5-phospho-D-ribosylamino)pyrimidin-4(3H)-one + 2 Orthophosphate (R00425, EC 3.5.4.25). Catalysed by 3,4-dihydroxy 2-butanone 4-phosphate synthase / GTP cyclohydrolase II: ribB (C0Z10_03575).
Adenylated molybdopterin => Molybdoenzyme molybdenum cofactor. Adenylated molybdopterin + Molybdate <=> Molybdoenzyme molybdenum cofactor + AMP + H2O (R09735, EC 2.10.1.1). Catalysed by molybdopterin molybdotransferase: C0Z10_09990.
7,8-Dihydroneopterin => 7,8-Dihydroxanthopterin. 7,8-Dihydroneopterin + Oxygen <=> 7,8-Dihydroxanthopterin + Formate + Glycolaldehyde (R11037, EC 1.13.11.81). Catalysed by 7,8-dihydroneopterin aldolase/epimerase/oxygenase: folB.
7,8-Dihydroneopterin <=> 7,8-Dihydromonapterin (R11073, EC 5.1.99.8). Catalysed by 7,8-dihydroneopterin aldolase/epimerase/oxygenase: folB.
Dihydrofolate <=> Folate. Dihydrofolate + NAD+ <=> Folate + NADH + H+ (R02235, EC 1.5.1.3). Catalysed by dihydrofolate reductase: C0Z10_03910.
Folate => Tetrahydrofolate. Tetrahydrofolate + 2 NAD+ <=> Folate + 2 NADH + 2 H+ (R00937, EC 1.5.1.3). Catalysed by dihydrofolate reductase: C0Z10_03910.
Tetrahydrofolate <=> THF-L-glutamate. ATP + Tetrahydrofolate + L-Glutamate <=> ADP + Orthophosphate + THF-L-glutamate (R00942, EC 6.3.2.17). Catalysed by dihydrofolate synthase / folylpolyglutamate synthase: C0Z10_08260.
Folate => Tetrahydrofolate. Tetrahydrofolate + 2 NADP+ <=> Folate + 2 NADPH + 2 H+ (R00940, EC 1.5.1.3). Catalysed by dihydrofolate reductase: C0Z10_03910.
Dihydrofolate <=> Folate. Dihydrofolate + NADP+ <=> Folate + NADPH + H+ (R02236, EC 1.5.1.3). Catalysed by dihydrofolate reductase: C0Z10_03910.
7,8-Dihydrobiopterin => Tetrahydrobiopterin. Tetrahydrobiopterin + NADP+ <=> 7,8-Dihydrobiopterin + NADPH + H+ (R11765, EC 1.5.1.3). Catalysed by dihydrofolate reductase: C0Z10_03910.
Chorismate => 4-Amino-4-deoxychorismate. Chorismate + L-Glutamine <=> 4-Amino-4-deoxychorismate + L-Glutamate (R01716, EC 2.6.1.85). Catalysed by para-aminobenzoate synthetase component II: C0Z10_11570.
4-Amino-4-deoxychorismate => 4-Aminobenzoate. 4-Amino-4-deoxychorismate <=> 4-Aminobenzoate + Pyruvate (R05553, EC 4.1.3.38). Catalysed by 4-amino-4-deoxychorismate lyase: C0Z10_01815.
THF-polyglutamate <=> THF-polyglutamate. ATP + THF-polyglutamate(n) + L-Glutamate <=> ADP + Orthophosphate + THF-polyglutamate(n+1) (R04241, EC 6.3.2.17). Catalysed by dihydrofolate synthase / folylpolyglutamate synthase: C0Z10_08260.
